Path2Models BMID000000142399: Polyketide sugar unit biosynthesis
Organism: Azospirillum brasilense Sp245
4 reactions and 6 genes.
The model assigns no subsystems; reactions are grouped by the KEGG pathway of their KEGG reaction, so a group may be only a fragment of its pathway. Arrows are two-way because the pipeline did not curate directions.

1. dTDP-6-deoxy-L-talose:NADP+ 4-oxidoreductase (MNXR19172_i), EC 1.1.1.133, 1.1.1.134
   H(+) + dTDP-4-dehydro-6-deoxy-L-mannose(2-) + NADPH <-> NADP(+) + dTDP-6-deoxy-beta-L-mannose  (intracellular)
   Genes: AZOBR_p60006

2. dTDP-4-dehydro-6-deoxy-D-glucose 3,5-epimerase (MNXR20325_i), EC 5.1.3.13
   dTDP-4-dehydro-6-deoxy-L-mannose(2-) <-> dTDP-4-dehydro-6-deoxy-alpha-D-glucose  (intracellular)
   Genes: AZOBR_p60004

3. dTDPglucose 4,6-hydro-lyase (MNXR5009_i), EC 4.2.1.46
   H2O + dTDP-4-dehydro-6-deoxy-alpha-D-glucose <-> dTDP-alpha-D-glucose  (intracellular)
   Genes: AZOBR_p210167 or AZOBR_p60005 or AZOBR_p60078

4. dTTP:alpha-D-glucose-1-phosphate thymidylyltransferase (MNXR31449_i), EC 2.7.7.24, 2.7.7.33
   H(+) + diphosphate(3-) + dTDP-alpha-D-glucose <-> H(+) + dTTP(3-) + alpha-D-glucose 1-phosphate(2-)  (intracellular)
   Genes: AZOBR_p60007